MapMan bin: Protein biosynthesis > ribosome biogenesis > small ribosomal subunit (SSU) > SSU processome > pre-40S ribosomal subunit nuclear export > export factor (Ltv1)
Species: Zea mays
Database: MapMan bin assignment (MapMan store resource 537)
Identifier: 17.1.3.2.2.1
Parent bin: Protein biosynthesis > ribosome biogenesis > small ribosomal subunit (SSU) > SSU processome > pre-40S ribosomal subunit nuclear export

Genes assigned to this bin (7):
- LOC109942216 (protein LTV1 homolog)
- LOC103637271 (uncharacterized LOC103637271)
- LOC100275484 (uncharacterized LOC100275484)
- LOC103635543 (protein LTV1 homolog)
- Zm00001d030362
- LOC100283285 (uncharacterized LOC100283285)
- LOC109941202 (uncharacterized LOC109941202)
